AGORA2 Cellulosilyticum lentocellum DSM 5427: Purine catabolism
Organism: Cellulosilyticum lentocellum DSM 5427
10 reactions and 9 genes.

reaction | equation | compartment | EC | gene rule | PMID
5AIZCDC: 5aizc decarboxylase | 5-amino-1-(5-phospho-D-ribosyl)imidazole-4-carboxylate + H+ => 5-amino-1-(5-phospho-D-ribosyl)imidazole + CO2 | cytosol | 4.1.1.21 | (g.2732.peg.3504 and (g.2732.peg.3589 or g.2732.peg.544)) or g.2732.peg.3504 or (g.2732.peg.544 or g.2732.peg.3589) | -
ADA: Adenosine Deaminase | Adenosine + H2O + H+ => Inosine + Ammonium | cytosol | 3.5.4.4 | g.2732.peg.2787 | -
PUNP5: Purine-Nucleoside Phosphorylase (Inosine) | Inosine + phosphate <=> Hypoxanthine + alpha-D-Ribose 1-phosphate | cytosol | 2.4.2.1, 2.4.2.15 | g.2732.peg.3444 | -
PUNP6: Purine-Nucleoside Phosphorylase (Deoxyinosine) | Deoxyinosine + phosphate <=> 2-Deoxy-D-ribose 1-phosphate + Hypoxanthine | cytosol | 2.4.2.1, 2.4.2.4 | g.2732.peg.3444 | -
PUNP2: Purine-Nucleoside Phosphorylase (Deoxyadenosine) | 2-deoxyadenosine + phosphate <=> 2-Deoxy-D-ribose 1-phosphate + Adenine | cytosol | 2.4.2.1 | g.2732.peg.3444 | -
PUNP4: Purine-Nucleoside Phosphorylase (Deoxyguanosine) | Deoxyguanosine + phosphate <=> 2-Deoxy-D-ribose 1-phosphate + Guanine | cytosol | 2.4.2.1, 2.4.2.4 | g.2732.peg.3444 | -
GUAD: Guanine Deaminase | Guanine + H2O + H+ => Ammonium + Xanthine | cytosol | 3.5.4.3 | g.2732.peg.2787 | -
XPPT: xanthine phosphoribosyltransferase | 5-Phospho-alpha-D-ribose 1-diphosphate + Xanthine => Diphosphate + Xanthosine 5-phosphate | cytosol | 2.4.2.22, 2.4.2.8 | (g.2732.peg.1633 or g.2732.peg.2774) or g.2732.peg.644 | -
PUNP3: Purine-Nucleoside Phosphorylase (Guanosine) | Guanosine + phosphate <=> Guanine + alpha-D-Ribose 1-phosphate | cytosol | 2.4.2.1, 2.4.2.15 | g.2732.peg.3444 | -
ADNUC: adenosine hydrolase | Adenosine + H2O => Adenine + D-ribose | cytosol | 3.2.2.8 | g.2732.peg.196 | -